Organism: Pedionomus torquatus. Proteins placed by automatic annotation (unreviewed entries).

Sub-pathway: L-glutamate from L-proline
Step 2 of 2: L-glutamate gamma-semialdehyde dehydrogenase (EC 1.2.1.88). Genes: Aldh4a1 (PEDTOR_R03821, A0A7K6NUD7)
  L-glutamate 5-semialdehyde + NAD(+) + H2O = L-glutamate + NADH + 2 H(+) [RHEA:30235]

Pathway: L-proline degradation into L-glutamate (amino-acid degradation) in Pedionomus torquatus.
